AGORA2 Bacillus halotolerans RRC 101: Fatty acid synthesis
Organism: Bacillus halotolerans RRC 101
145 reactions and 26 genes.

1. 2-methylpropionyl-ACPmalonyl-[acyl-carrier-protein] C-acyltransferase (decarboxylating) (3OAS2M3), EC 2.3.1.41
   2-methylpropionyl-ACP,isobutyryl-ACP + H+ + Malonyl-[acyl-carrier protein] -> 4-methyl-3-oxo-pentanoyl-ACP + acyl carrier protein + CO2  (cytosol)
   Genes: (L236_RS0105310 or L236_RS0120875) and L236_RS0105305

2. 4-methyl-3-oxo-pentanoyl-ACPNADP+ oxidoreductase (3OAR4M5), EC 1.1.1.100
   4-methyl-3-oxo-pentanoyl-ACP + H+ + NADPH <-> 4-methyl-3-hydroxy-pentanoyl-ACP + NADP+  (cytosol)
   Genes: L236_RS0109615 or L236_RS0119135 or L236_RS0114690 or L236_RS0102120 or L236_RS0108015

3. 3-methylbutanoyl-ACPmalonyl-[acyl-carrier-protein] C-acyltransferase (decarboxylating) (3OAS3M4), EC 2.3.1.41
   3-methylbutanoyl-ACP,isovaleryl-ACP + H+ + Malonyl-[acyl-carrier protein] -> 5-methyl-3-oxo-hexanoyl-ACP + acyl carrier protein + CO2  (cytosol)
   Genes: (L236_RS0120875 or L236_RS0105310) and L236_RS0105305

4. 5-methyl-3-oxo-hexanoyl-ACPNADP+ oxidoreductase (3OAR5M6), EC 1.1.1.100
   5-methyl-3-oxo-hexanoyl-ACP + H+ + NADPH <-> 5-methyl-3-hydroxy-hexanoyl-ACP + NADP+  (cytosol)
   Genes: L236_RS0119135 or L236_RS0109615 or L236_RS0102120 or L236_RS0114690 or L236_RS0108015

5. 5-methyl-3-hydroxy-hexanoyl-ACP hydro-lyase (3HAD5M6), EC 4.2.1.59
   5-methyl-3-hydroxy-hexanoyl-ACP -> 5-methyl-trans-hex-2-enoyl-ACP + H2O  (cytosol)

6. 5mthex2eACP[c][e]:nad[c]P+ oxidoreductase (A-specific) (EAR5M6), EC 1.3.1.10
   5-methyl-trans-hex-2-enoyl-ACP + H+ + NADPH -> 5-methyl-hexanoyl-ACP + NADP+  (cytosol)
   Genes: L236_RS0103790

7. 5-methyl-hexanoyl-ACPmalonyl-[acyl-carrier-protein] C-acyltransferase (decarboxylating) (3OAS5M6), EC 2.3.1.41
   5-methyl-hexanoyl-ACP + H+ + Malonyl-[acyl-carrier protein] -> 7-methyl-3-oxo-octanoyl-ACP + acyl carrier protein + CO2  (cytosol)
   Genes: (L236_RS0105310 or L236_RS0120875) and L236_RS0105305

8. 7-methyl-3-oxo-octanoyl-ACPNADP+ oxidoreductase (3OAR7M8), EC 1.1.1.100
   7-methyl-3-oxo-octanoyl-ACP + H+ + NADPH <-> 7-methyl-3-hydroxy-octanoyl-ACP + NADP+  (cytosol)
   Genes: L236_RS0108015 or L236_RS0114690 or L236_RS0102120 or L236_RS0109615 or L236_RS0119135

9. 7-methyl-3-hydroxy-octanoyl-ACP hydro-lyase (3HAD7M8), EC 4.2.1.59
   7-methyl-3-hydroxy-octanoyl-ACP -> 7-methyl-trans-oct-2-enoyl-ACP + H2O  (cytosol)

10. 7mtoct2eACP[c][e]:nad[c]P+ oxidoreductase (A-specific) (EAR7M8), EC 1.3.1.10
   7-methyl-trans-oct-2-enoyl-ACP + H+ + NADPH -> 7-methyl-octanoyl-ACP + NADP+  (cytosol)
   Genes: L236_RS0103790

11. 7-methyl-octanoyl-ACPmalonyl-[acyl-carrier-protein] C-acyltransferase (decarboxylating) (3OAS7M8), EC 2.3.1.41
   7-methyl-octanoyl-ACP + H+ + Malonyl-[acyl-carrier protein] -> 9-methyl-3-oxo-decanoyl-ACP + acyl carrier protein + CO2  (cytosol)
   Genes: L236_RS0105305 and (L236_RS0105310 or L236_RS0120875)

12. 9-methyl-3-oxo-decanoyl-ACPNADP+ oxidoreductase (3OAR9M10), EC 1.1.1.100
   9-methyl-3-oxo-decanoyl-ACP + H+ + NADPH <-> 9-methyl-3-hydroxy-decanoyl-ACP + NADP+  (cytosol)
   Genes: L236_RS0119135 or L236_RS0109615 or L236_RS0102120 or L236_RS0114690 or L236_RS0108015

13. 9-methyl-3-hydroxy-decanoyl-ACP hydro-lyase (3HAD9M10), EC 4.2.1.59
   9-methyl-3-hydroxy-decanoyl-ACP -> 9-methyl-trans-dec-2-enoyl-ACP + H2O  (cytosol)

14. 9mtdec2eACP[c][e]:nad[c]P+ oxidoreductase (A-specific (EAR9M10), EC 1.3.1.10
   9-methyl-trans-dec-2-enoyl-ACP + H+ + NADPH -> 9-methyl-decanoyl-ACP + NADP+  (cytosol)
   Genes: L236_RS0103790

15. 9-methyl-decanoyl-ACPmalonyl-[acyl-carrier-protein] C-acyltransferase (decarboxylating) (3OAS9M10), EC 2.3.1.41
   9-methyl-decanoyl-ACP + H+ + Malonyl-[acyl-carrier protein] -> 11-methyl-3-oxo-dodecanoyl-ACP + acyl carrier protein + CO2  (cytosol)
   Genes: (L236_RS0105310 or L236_RS0120875) and L236_RS0105305

16. 11-methyl-3-oxo-dodecanoyl-ACPNADP+ oxidoreductase (3OAR11M12), EC 1.1.1.100
   11-methyl-3-oxo-dodecanoyl-ACP + H+ + NADPH <-> 11-methyl-3-hydroxy-dodecanoyl-ACP + NADP+  (cytosol)
   Genes: L236_RS0109615 or L236_RS0119135 or L236_RS0108015 or L236_RS0114690 or L236_RS0102120

17. 11-methyl-3-hydroxy-dodecanoyl-ACP hydro-lyase (3HAD11M12), EC 4.2.1.59
   11-methyl-3-hydroxy-dodecanoyl-ACP -> 11-methyl-trans-dodec-2-enoyl-ACP + H2O  (cytosol)

18. 11mtddec2eACP[c][e]:nad[c]P+ oxidoreductase (A-specific) (EAR11M12), EC 1.3.1.10
   11-methyl-trans-dodec-2-enoyl-ACP + H+ + NADPH -> 11-methyl-dodecanoyl-ACP + NADP+  (cytosol)
   Genes: L236_RS0103790

19. 11-methyl-dodecanoyl-ACPmalonyl-[acyl-carrier-protein] C-acyltransferase (decarboxylating) (3OAS11M12), EC 2.3.1.41
   11-methyl-dodecanoyl-ACP + H+ + Malonyl-[acyl-carrier protein] -> 13-methyl-3-oxo-tetra-decanoyl-ACP + acyl carrier protein + CO2  (cytosol)
   Genes: (L236_RS0105310 or L236_RS0120875) and L236_RS0105305

20. 13-methyl-3-oxo-tetra-decanoyl-ACPNADP+ oxidoreductase (3OAR13M14), EC 1.1.1.100
   13-methyl-3-oxo-tetra-decanoyl-ACP + H+ + NADPH <-> 13-methyl-3-hydroxy-tetra-decanoyl-ACP + NADP+  (cytosol)
   Genes: L236_RS0108015 or L236_RS0114690 or L236_RS0102120 or L236_RS0109615 or L236_RS0119135

21. 13-methyl-3-hydroxy-tetra-decanoyl-ACP hydro-lyase (3HAD13M14), EC 4.2.1.59
   13-methyl-3-hydroxy-tetra-decanoyl-ACP -> 13-methyl-trans-tetra-dec-2-enoyl-ACP + H2O  (cytosol)

22. 13mtmrs2eACP[c][e]:nad[c]P+ oxidoreductase (A-specific) (EAR13M14), EC 1.3.1.10
   13-methyl-trans-tetra-dec-2-enoyl-ACP + H+ + NADPH -> 13-methyl-tetra-decanoyl-ACP + NADP+  (cytosol)
   Genes: L236_RS0103790

23. 13-methyl-tetra-decanoyl-ACPmalonyl-[acyl-carrier-protein] C-acyltransferase (decarboxylating) (3OAS13M14), EC 2.3.1.41
   13-methyl-tetra-decanoyl-ACP + H+ + Malonyl-[acyl-carrier protein] -> 15-methyl-3-oxo-hexa-decanoyl-ACP + acyl carrier protein + CO2  (cytosol)
   Genes: L236_RS0105305 and (L236_RS0105310 or L236_RS0120875)

24. 15-methyl-3-oxo-hexa-decanoyl-ACPNADP+ oxidoreductase (3OAR15M16), EC 1.1.1.100
   15-methyl-3-oxo-hexa-decanoyl-ACP + H+ + NADPH <-> 15-methyl-3-hydroxy-hexa-decanoyl-ACP + NADP+  (cytosol)
   Genes: L236_RS0108015 or L236_RS0114690 or L236_RS0102120 or L236_RS0109615 or L236_RS0119135

25. 15-methyl-3-hydroxy-hexa-decanoyl-ACP hydro-lyase (3HAD15M16), EC 4.2.1.59
   15-methyl-3-hydroxy-hexa-decanoyl-ACP -> 15-methyl-trans-hexa-dec-2-enoyl-ACP + H2O  (cytosol)

26. 15mtpalm2eACP[c][e]:nad[c]P+ oxidoreductase (A-specific) (EAR15M16), EC 1.3.1.10
   15-methyl-trans-hexa-dec-2-enoyl-ACP + H+ + NADPH -> 15-methyl-hexa-decanoyl-ACP + NADP+  (cytosol)
   Genes: L236_RS0103790

27. 15-methyl-trans-hexa-dec-2-enoyl-ACPNAD+ oxidoreductase (A-specific) (EAR15M16x), EC 1.3.1.9
   15-methyl-trans-hexa-dec-2-enoyl-ACP + H+ + NADH -> 15-methyl-hexa-decanoyl-ACP + NAD+  (cytosol)
   Genes: L236_RS0105510

28. 13-methyl-trans-tetra-dec-2-enoyl-ACPNAD+ oxidoreductase (A-specific) (EAR13M14x), EC 1.3.1.9
   13-methyl-trans-tetra-dec-2-enoyl-ACP + H+ + NADH -> 13-methyl-tetra-decanoyl-ACP + NAD+  (cytosol)
   Genes: L236_RS0105510

29. 11-methyl-trans-dodec-2-enoyl-ACPNAD+ oxidoreductase (A-specific) (EAR11M12x), EC 1.3.1.9
   11-methyl-trans-dodec-2-enoyl-ACP + H+ + NADH -> 11-methyl-dodecanoyl-ACP + NAD+  (cytosol)
   Genes: L236_RS0105510

30. 9-methyl-trans-dec-2-enoyl-ACPNAD+ oxidoreductase (A-specific) (EAR9M10x), EC 1.3.1.9
   9-methyl-trans-dec-2-enoyl-ACP + H+ + NADH -> 9-methyl-decanoyl-ACP + NAD+  (cytosol)
   Genes: L236_RS0105510

31. 7-methyl-trans-oct-2-enoyl-ACPNAD+ oxidoreductase (A-specific) (EAR7M8x), EC 1.3.1.9
   7-methyl-trans-oct-2-enoyl-ACP + H+ + NADH -> 7-methyl-octanoyl-ACP + NAD+  (cytosol)
   Genes: L236_RS0105510

32. 5-methyl-trans-hex-2-enoyl-ACPNAD+ oxidoreductase (A-specific) (EAR5M6x), EC 1.3.1.9
   5-methyl-trans-hex-2-enoyl-ACP + H+ + NADH -> 5-methyl-hexanoyl-ACP + NAD+  (cytosol)
   Genes: L236_RS0105510

33. 4-methyl-3-oxo-hexanoyl-ACPmalonyl-[acyl-carrier-protein] C-acyltransferase (decarboxylating) (3OAS4M3O6), EC 2.3.1.41
   2-methylbutanoyl-ACP,2-methylbutyryl-ACP + H+ + Malonyl-[acyl-carrier protein] -> 4-methyl-3-oxo-hexanoyl-ACP + acyl carrier protein + CO2  (cytosol)
   Genes: (L236_RS0120875 or L236_RS0105310) and L236_RS0105305

34. 4-methyl-3-oxo-hexanoyl-ACPNADP+ oxidoreductase (3OAR4M6), EC 1.1.1.100
   4-methyl-3-oxo-hexanoyl-ACP + H+ + NADPH <-> 4-methyl-3-hydroxy-hexanoyl-ACP + NADP+  (cytosol)
   Genes: L236_RS0108015 or L236_RS0102120 or L236_RS0114690 or L236_RS0119135 or L236_RS0109615

35. 4-methyl-3-hydroxy-hexanoyl-ACP hydro-lyase (3HAD4M6), EC 4.2.1.59
   4-methyl-3-hydroxy-hexanoyl-ACP -> 4-methyl-trans-hex-2-enoyl-ACP + H2O  (cytosol)

36. 4mthex2eACP[c][e]:nad[c]P+ oxidoreductase (A-specific) (EAR4M6), EC 1.3.1.10
   4-methyl-trans-hex-2-enoyl-ACP + H+ + NADPH -> 4-methyl-hexanoyl-ACP + NADP+  (cytosol)
   Genes: L236_RS0103790

37. 4-methyl-hexanoyl-ACPmalonyl-[acyl-carrier-protein] C-acyltransferase (decarboxylating) (3OAS4M6), EC 2.3.1.41
   4-methyl-hexanoyl-ACP + H+ + Malonyl-[acyl-carrier protein] -> 6-methyl-3-oxo-octanoyl-ACP + acyl carrier protein + CO2  (cytosol)
   Genes: L236_RS0105305 and (L236_RS0120875 or L236_RS0105310)

38. 6-methyl-3-oxo-octanoyl-ACPNADP+ oxidoreductase (3OAR6M8), EC 1.1.1.100
   6-methyl-3-oxo-octanoyl-ACP + H+ + NADPH <-> 6-methyl-3-hydroxy-octanoyl-ACP + NADP+  (cytosol)
   Genes: L236_RS0114690 or L236_RS0102120 or L236_RS0108015 or L236_RS0109615 or L236_RS0119135

39. 6-methyl-3-hydroxy-octanoyl-ACP hydro-lyase (3HAD6M8), EC 4.2.1.59
   6-methyl-3-hydroxy-octanoyl-ACP -> 6-methyl-trans-oct-2-enoyl-ACP + H2O  (cytosol)

40. 6mtoct2eACP[c][e]:nad[c]P+ oxidoreductase (A-specific) (EAR6M8), EC 1.3.1.10
   6-methyl-trans-oct-2-enoyl-ACP + H+ + NADPH -> 6-methyl-octanoyl-ACP + NADP+  (cytosol)
   Genes: L236_RS0103790

41. 6-methyl-octanoyl-ACPmalonyl-[acyl-carrier-protein] C-acyltransferase (decarboxylating) (3OAS6M8), EC 2.3.1.41
   6-methyl-octanoyl-ACP + H+ + Malonyl-[acyl-carrier protein] -> 8-methyl-3-oxo-decanoyl-ACP + acyl carrier protein + CO2  (cytosol)
   Genes: L236_RS0105305 and (L236_RS0120875 or L236_RS0105310)

42. 8-methyl-3-oxo-decanoyl-ACPNADP+ oxidoreductase (3OAR8M10), EC 1.1.1.100
   8-methyl-3-oxo-decanoyl-ACP + H+ + NADPH <-> 8-methyl-3-hydroxy-decanoyl-ACP + NADP+  (cytosol)
   Genes: L236_RS0108015 or L236_RS0114690 or L236_RS0102120 or L236_RS0109615 or L236_RS0119135

43. 8-methyl-3-hydroxy-decanoyl-ACP hydro-lyase (3HAD8M10), EC 4.2.1.59
   8-methyl-3-hydroxy-decanoyl-ACP -> 8-methyl-trans-dec-2-enoyl-ACP + H2O  (cytosol)

44. 8mtdec2eACP[c][e]:nad[c]P+ oxidoreductase (A-specific) (EAR8M10), EC 1.3.1.10
   8-methyl-trans-dec-2-enoyl-ACP + H+ + NADPH -> 8-methyl-decanoyl-ACP + NADP+  (cytosol)
   Genes: L236_RS0103790

45. 8-methyl-decanoyl-ACPmalonyl-[acyl-carrier-protein] C-acyltransferase (decarboxylating) (3OAS8M10), EC 2.3.1.41
   8-methyl-decanoyl-ACP + H+ + Malonyl-[acyl-carrier protein] -> 10-methyl-3-oxo-dodecanoyl-ACP + acyl carrier protein + CO2  (cytosol)
   Genes: (L236_RS0105310 or L236_RS0120875) and L236_RS0105305

46. 10-methyl-3-oxo-dodecanoyl-ACPNADP+ oxidoreductase (3OAR10M12), EC 1.1.1.100
   10-methyl-3-oxo-dodecanoyl-ACP + H+ + NADPH <-> 10-methyl-3-hydroxy-dodecanoyl-ACP + NADP+  (cytosol)
   Genes: L236_RS0108015 or L236_RS0114690 or L236_RS0102120 or L236_RS0109615 or L236_RS0119135

47. 10-methyl-3-hydroxy-dodecanoyl-ACP hydro-lyase (3HAD10M12), EC 4.2.1.59
   10-methyl-3-hydroxy-dodecanoyl-ACP -> 10-methyl-trans-dodec-2-enoyl-ACP + H2O  (cytosol)

48. 10mtddec2eACP[c][e]:nad[c]P+ oxidoreductase (A-specific) (EAR10M12), EC 1.3.1.10
   10-methyl-trans-dodec-2-enoyl-ACP + H+ + NADPH -> 10-methyl-dodecanoyl-ACP + NADP+  (cytosol)
   Genes: L236_RS0103790

49. 10-methyl-dodecanoyl-ACPmalonyl-[acyl-carrier-protein] C-acyltransferase (decarboxylating) (3OAS10M12), EC 2.3.1.41
   10-methyl-dodecanoyl-ACP + H+ + Malonyl-[acyl-carrier protein] -> 12-methyl-3-oxo-tetra-decanoyl-ACP + acyl carrier protein + CO2  (cytosol)
   Genes: L236_RS0105305 and (L236_RS0120875 or L236_RS0105310)

50. 12-methyl-3-oxo-tetra-decanoyl-ACPNADP+ oxidoreductase (3OAR12M14), EC 1.1.1.100
   12-methyl-3-oxo-tetra-decanoyl-ACP + H+ + NADPH <-> 12-methyl-3-hydroxy-tetra-decanoyl-ACP + NADP+  (cytosol)
   Genes: L236_RS0108015 or L236_RS0114690 or L236_RS0102120 or L236_RS0109615 or L236_RS0119135

51. 12-methyl-3-hydroxy-tetra-decanoyl-ACP hydro-lyase (3HAD12M14), EC 4.2.1.59
   12-methyl-3-hydroxy-tetra-decanoyl-ACP -> 12-methyl-trans-tetra-dec-2-enoyl-ACP + H2O  (cytosol)

52. 12mtmrs2eACP[c][e]:nad[c]P+ oxidoreductase (A-specific) (EAR12M14), EC 1.3.1.10
   12-methyl-trans-tetra-dec-2-enoyl-ACP + H+ + NADPH -> 12-methyl-tetra-decanoyl-ACP + NADP+  (cytosol)
   Genes: L236_RS0103790

53. 12-methyl-tetra-decanoyl-ACPmalonyl-[acyl-carrier-protein] C-acyltransferase (decarboxylating) (3OAS12M14), EC 2.3.1.41
   12-methyl-tetra-decanoyl-ACP + H+ + Malonyl-[acyl-carrier protein] -> 14-methyl-3-oxo-hexa-decanoyl-ACP + acyl carrier protein + CO2  (cytosol)
   Genes: (L236_RS0105310 or L236_RS0120875) and L236_RS0105305

54. 14-methyl-3-oxo-hexa-decanoyl-ACPNADP+ oxidoreductase (3OAR14M16), EC 1.1.1.100
   14-methyl-3-oxo-hexa-decanoyl-ACP + H+ + NADPH <-> 14-methyl-3-hydroxy-hexa-decanoyl-ACP + NADP+  (cytosol)
   Genes: L236_RS0119135 or L236_RS0109615 or L236_RS0102120 or L236_RS0114690 or L236_RS0108015

55. 14-methyl-3-hydroxy-hexa-decanoyl-ACP hydro-lyase (3HAD14M16), EC 4.2.1.59
   14-methyl-3-hydroxy-hexa-decanoyl-ACP -> 14-methyl-trans-hexa-dec-2-enoyl-ACP + H2O  (cytosol)

56. 14mtpalm2eACP[c][e]:nad[c]P+ oxidoreductase (A-specific) (EAR14M16), EC 1.3.1.10
   14-methyl-trans-hexa-dec-2-enoyl-ACP + H+ + NADPH -> 14-methyl-hexa-decanoyl-ACP + NADP+  (cytosol)
   Genes: L236_RS0103790

57. 14-methyl-trans-hexa-dec-2-enoyl-ACPNAD+ oxidoreductase (A-specific) (EAR14M16x), EC 1.3.1.9
   14-methyl-trans-hexa-dec-2-enoyl-ACP + H+ + NADH -> 14-methyl-hexa-decanoyl-ACP + NAD+  (cytosol)
   Genes: L236_RS0105510

58. 12-methyl-trans-tetra-dec-2-enoyl-ACPNAD+ oxidoreductase (A-specific) (EAR12M14x), EC 1.3.1.9
   12-methyl-trans-tetra-dec-2-enoyl-ACP + H+ + NADH -> 12-methyl-tetra-decanoyl-ACP + NAD+  (cytosol)
   Genes: L236_RS0105510

59. 10-methyl-trans-dodec-2-enoyl-ACPNAD+ oxidoreductase (A-specific) (EAR10M12x), EC 1.3.1.9
   10-methyl-trans-dodec-2-enoyl-ACP + H+ + NADH -> 10-methyl-dodecanoyl-ACP + NAD+  (cytosol)
   Genes: L236_RS0105510

60. 8-methyl-trans-dec-2-enoyl-ACPNAD+ oxidoreductase (A-specific) (EAR8M10x), EC 1.3.1.9
   8-methyl-trans-dec-2-enoyl-ACP + H+ + NADH -> 8-methyl-decanoyl-ACP + NAD+  (cytosol)
   Genes: L236_RS0105510

61. 6-methyl-trans-oct-2-enoyl-ACPNAD+ oxidoreductase (A-specific) (EAR6M8x), EC 1.3.1.9
   6-methyl-trans-oct-2-enoyl-ACP + H+ + NADH -> 6-methyl-octanoyl-ACP + NAD+  (cytosol)
   Genes: L236_RS0105510

62. 4-methyl-trans-hex-2-enoyl-ACPNAD+ oxidoreductase (A-specific) (EAR4M6x), EC 1.3.1.9
   4-methyl-trans-hex-2-enoyl-ACP + H+ + NADH -> 4-methyl-hexanoyl-ACP + NAD+  (cytosol)
   Genes: L236_RS0105510

63. enoyl-[acyl-carrier-protein] reductase (NADH) (n-C10:0) (EAR100x), EC 1.3.1.9
   H+ + NADH + trans-Dec-2-enoyl-[acyl-carrier protein] -> Decanoyl-ACP (n-C10:0ACP) + NAD+  (cytosol)
   Genes: L236_RS0105510

64. 3-oxoacyl-[acyl-carrier-protein] synthase (n-C12:0) (3OAS120), EC 2.3.1.41
   Decanoyl-ACP (n-C10:0ACP) + H+ + Malonyl-[acyl-carrier protein] -> 3-Oxododecanoyl-[acyl-carrier protein] + acyl carrier protein + CO2  (cytosol)
   Genes: L236_RS0105305 and (L236_RS0120875 or L236_RS0105310)

65. 3-oxoacyl-[acyl-carrier-protein] reductase (n-C12:0) (3OAR120), EC 1.1.1.100
   3-Oxododecanoyl-[acyl-carrier protein] + H+ + NADPH <-> (R)-3-Hydroxydodecanoyl-[acyl-carrier protein] + NADP+  (cytosol)
   Genes: L236_RS0102120 or L236_RS0114690 or L236_RS0108015 or L236_RS0119135 or L236_RS0109615

66. enoyl-[acyl-carrier-protein] reductase (NADPH) (n-C10:0) (EAR100y), EC 1.3.1.10
   H+ + NADPH + trans-Dec-2-enoyl-[acyl-carrier protein] -> Decanoyl-ACP (n-C10:0ACP) + NADP+  (cytosol)
   Genes: L236_RS0103790

67. 10mtundec2eACP[c][e]:nad[c]P+ oxidoreductase (A-specific) (EAR10M11), EC 1.3.1.10
   10-methyl-trans-undec-2-enoyl-ACP + H+ + NADPH -> 10-methyl-undecanoyl-ACP + NADP+  (cytosol)
   Genes: L236_RS0103790

68. 10-methyl-undecanoyl-ACPmalonyl-[acyl-carrier-protein] C-acyltransferase (decarboxylating) (3OAS10M11), EC 2.3.1.41
   10-methyl-undecanoyl-ACP + H+ + Malonyl-[acyl-carrier protein] -> 12-methyl-3-oxo-tridecanoyl-ACP + acyl carrier protein + CO2  (cytosol)
   Genes: (L236_RS0105310 or L236_RS0120875) and L236_RS0105305

69. 12-methyl-3-oxo-tridecanoyl-ACPNADP+ oxidoreductase (3OAR12M13), EC 1.1.1.100
   12-methyl-3-oxo-tridecanoyl-ACP + H+ + NADPH <-> 12-methyl-3-hydroxy-tridecanoyl-ACP + NADP+  (cytosol)
   Genes: L236_RS0108015 or L236_RS0102120 or L236_RS0114690 or L236_RS0119135 or L236_RS0109615

70. 10-methyl-trans-undec-2-enoyl-ACPNAD+ oxidoreductase (A-specific) (EAR10M11x), EC 1.3.1.9
   10-methyl-trans-undec-2-enoyl-ACP + H+ + NADH -> 10-methyl-undecanoyl-ACP + NAD+  (cytosol)
   Genes: L236_RS0105510

71. enoyl-[acyl-carrier-protein] reductase (NADH) (n-C12:0) (EAR120x), EC 1.3.1.9
   H+ + NADH + trans-Dodec-2-enoyl-[acyl-carrier protein] -> Dodecanoyl-ACP (n-C12:0ACP) + NAD+  (cytosol)
   Genes: L236_RS0105510

72. 3-oxoacyl-[acyl-carrier-protein] synthase (n-C14:0) (3OAS140), EC 2.3.1.41
   Dodecanoyl-ACP (n-C12:0ACP) + H+ + Malonyl-[acyl-carrier protein] -> 3-Oxotetradecanoyl-[acyl-carrier protein] + acyl carrier protein + CO2  (cytosol)
   Genes: (L236_RS0105310 or L236_RS0120875) and L236_RS0105305

73. 3-oxoacyl-[acyl-carrier-protein] reductase (n-C14:0) (3OAR140), EC 1.1.1.100
   3-Oxotetradecanoyl-[acyl-carrier protein] + H+ + NADPH <-> (R)-3-Hydroxytetradecanoyl-[acyl-carrier protein] + NADP+  (cytosol)
   Genes: L236_RS0114690 or L236_RS0102120 or L236_RS0108015 or L236_RS0109615 or L236_RS0119135

74. enoyl-[acyl-carrier-protein] reductase (NADPH) (n-C12:0) (EAR120y), EC 1.3.1.10
   H+ + NADPH + trans-Dodec-2-enoyl-[acyl-carrier protein] -> Dodecanoyl-ACP (n-C12:0ACP) + NADP+  (cytosol)
   Genes: L236_RS0103790

75. 12mttritec2eACP[c][e]:nad[c]P+ oxidoreductase (A-specific) (EAR12M13), EC 1.3.1.10
   12-methyl-trans-tridec-2-enoyl-ACP + H+ + NADPH -> 12-methyl-tridecanoyl-ACP + NADP+  (cytosol)
   Genes: L236_RS0103790

76. 12-methyl-tridecanoyl-ACPmalonyl-[acyl-carrier-protein] C-acyltransferase (decarboxylating) (3OAS12M13), EC 2.3.1.41
   12-methyl-tridecanoyl-ACP + H+ + Malonyl-[acyl-carrier protein] -> 14-methyl-3-oxo-pentadecanoyl-ACP + acyl carrier protein + CO2  (cytosol)
   Genes: L236_RS0105305 and (L236_RS0105310 or L236_RS0120875)

77. 14-methyl-3-oxo-pentadecanoyl-ACPNADP+ oxidoreductase (3OAR14M15), EC 1.1.1.100
   14-methyl-3-oxo-pentadecanoyl-ACP + H+ + NADPH <-> 14-methyl-3-hydroxy-pentadecanoyl-ACP + NADP+  (cytosol)
   Genes: L236_RS0119135 or L236_RS0109615 or L236_RS0102120 or L236_RS0114690 or L236_RS0108015

78. 12-methyl-trans-tridec-2-enoyl-ACPNAD+ oxidoreductase (A-specific) (EAR12M13x), EC 1.3.1.9
   12-methyl-trans-tridec-2-enoyl-ACP + H+ + NADH -> 12-methyl-tridecanoyl-ACP + NAD+  (cytosol)
   Genes: L236_RS0105510

79. enoyl-[acyl-carrier-protein] reductase (NADH) (n-C14:0) (EAR140x), EC 1.3.1.9
   H+ + NADH + trans-Tetradec-2-enoyl-[acyl-carrier protein] -> Myristoyl-ACP (n-C14:0ACP) + NAD+  (cytosol)
   Genes: L236_RS0105510

80. 3-oxoacyl-[acyl-carrier-protein] synthase (n-C16:0) (3OAS160), EC 2.3.1.41
   H+ + Malonyl-[acyl-carrier protein] + Myristoyl-ACP (n-C14:0ACP) -> 3-Oxohexadecanoyl-[acyl-carrier protein] + acyl carrier protein + CO2  (cytosol)
   Genes: L236_RS0105305 and (L236_RS0105310 or L236_RS0120875)

81. 3-oxoacyl-[acyl-carrier-protein] reductase (n-C16:0) (3OAR160), EC 1.1.1.100
   3-Oxohexadecanoyl-[acyl-carrier protein] + H+ + NADPH <-> R-3-hydroxypalmitoyl-[acyl-carrier protein] + NADP+  (cytosol)
   Genes: L236_RS0108015 or L236_RS0102120 or L236_RS0114690 or L236_RS0119135 or L236_RS0109615

82. enoyl-[acyl-carrier-protein] reductase (NADPH) (n-C14:0) (EAR140y), EC 1.3.1.10
   H+ + NADPH + trans-Tetradec-2-enoyl-[acyl-carrier protein] -> Myristoyl-ACP (n-C14:0ACP) + NADP+  (cytosol)
   Genes: L236_RS0103790

83. 14mtpentdec2eACP[c][e]:nad[c]P+ oxidoreductase (A-specific) (EAR14M15), EC 1.3.1.10
   14-methyl-trans-pentadec-2-enoyl-ACP + H+ + NADPH -> 14-methyl-pentadecanoyl-ACP + NADP+  (cytosol)
   Genes: L236_RS0103790

84. 14-methyl-trans-pentadec-2-enoyl-ACPNAD+ oxidoreductase (A-specific) (EAR14M15x), EC 1.3.1.9
   14-methyl-trans-pentadec-2-enoyl-ACP + H+ + NADH -> 14-methyl-pentadecanoyl-ACP + NAD+  (cytosol)
   Genes: L236_RS0105510

85. enoyl-[acyl-carrier-protein] reductase (NADH) (n-C16:0) (EAR160x), EC 1.3.1.9
   H+ + NADH + trans-Hexadec-2-enoyl-[acyl-carrier protein] -> NAD+ + Palmitoyl-ACP (n-C16:0ACP)  (cytosol)
   Genes: L236_RS0105510

86. 3-oxoacyl-[acyl-carrier-protein] synthase (n-C18:0) (3OAS180), EC 2.3.1.41
   H+ + Malonyl-[acyl-carrier protein] + Palmitoyl-ACP (n-C16:0ACP) -> 3-Oxooctadecanoyl-[acyl-carrier protein] + acyl carrier protein + CO2  (cytosol)
   Genes: (L236_RS0105310 or L236_RS0120875) and L236_RS0105305

87. 3-oxoacyl-[acyl-carrier-protein] reductase (n-C18:0) (3OAR180), EC 1.1.1.100
   3-Oxooctadecanoyl-[acyl-carrier protein] + H+ + NADPH <-> (R)-3-Hydroxyoctadecanoyl-[acyl-carrier protein] + NADP+  (cytosol)
   Genes: L236_RS0114690 or L236_RS0102120 or L236_RS0108015 or L236_RS0109615 or L236_RS0119135

88. enoyl-[acyl-carrier-protein] reductase (NADPH) (n-C16:0) (EAR160y), EC 1.3.1.10
   H+ + NADPH + trans-Hexadec-2-enoyl-[acyl-carrier protein] -> NADP+ + Palmitoyl-ACP (n-C16:0ACP)  (cytosol)
   Genes: L236_RS0103790

89. enoyl-[acyl-carrier-protein] reductase (NADH) (n-C18:0) (EAR180x), EC 1.3.1.9
   H+ + NADH + trans-octadec-2-enoyl-[acyl-carrier protein] -> NAD+ + Octadecanoyl-ACP (n-C18:0ACP)  (cytosol)
   Genes: L236_RS0105510

90. enoyl-[acyl-carrier-protein] reductase (NADPH) (n-C18:0) (EAR180y), EC 1.3.1.10
   H+ + NADPH + trans-octadec-2-enoyl-[acyl-carrier protein] -> NADP+ + Octadecanoyl-ACP (n-C18:0ACP)  (cytosol)
   Genes: L236_RS0103790

91. enoyl-[acyl-carrier-protein] reductase (NADH) (n-C4:0) (EAR40x), EC 1.3.1.9
   But-2-enoyl-[acyl-carrier protein] + H+ + NADH -> Butyryl-ACP (n-C4:0ACP) + NAD+  (cytosol)
   Genes: L236_RS0105510

92. 3-oxoacyl-[acyl-carrier-protein] synthase (n-C6:0) (3OAS60), EC 2.3.1.41
   Butyryl-ACP (n-C4:0ACP) + H+ + Malonyl-[acyl-carrier protein] -> 3-Oxohexanoyl-[acyl-carrier protein] + acyl carrier protein + CO2  (cytosol)
   Genes: (L236_RS0105310 or L236_RS0120875) and L236_RS0105305

93. 3-oxoacyl-[acyl-carrier-protein] reductase (n-C6:0) (3OAR60), EC 1.1.1.100
   3-Oxohexanoyl-[acyl-carrier protein] + H+ + NADPH <-> (R)-3-Hydroxyhexanoyl-[acyl-carrier protein] + NADP+  (cytosol)
   Genes: L236_RS0119135 or L236_RS0109615 or L236_RS0102120 or L236_RS0114690 or L236_RS0108015

94. enoyl-[acyl-carrier-protein] reductase (NADPH) (n-C4:0) (EAR40y), EC 1.3.1.10
   But-2-enoyl-[acyl-carrier protein] + H+ + NADPH -> Butyryl-ACP (n-C4:0ACP) + NADP+  (cytosol)
   Genes: L236_RS0103790

95. 4mtpent2eACP[c][e]:nad[c]P+ oxidoreductase (A-specific) (EAR4M5), EC 1.3.1.10
   4-methyl-trans-pent-2-enoyl-ACP + H+ + NADPH -> 4-methyl-pentanoyl-ACP + NADP+  (cytosol)
   Genes: L236_RS0103790

96. 4-methyl-pentanoyl-ACPmalonyl-[acyl-carrier-protein] C-acyltransferase (decarboxylating) (3OAS4M5), EC 2.3.1.41
   4-methyl-pentanoyl-ACP + H+ + Malonyl-[acyl-carrier protein] -> 6-methyl-3-oxo-heptanoyl-ACP + acyl carrier protein + CO2  (cytosol)
   Genes: L236_RS0105305 and (L236_RS0105310 or L236_RS0120875)

97. 6-methyl-3-oxo-heptanoyl-ACPNADP+ oxidoreductase (3OAR6M7), EC 1.1.1.100
   6-methyl-3-oxo-heptanoyl-ACP + H+ + NADPH <-> 6-methyl-3-hydroxy-heptanoyl-ACP + NADP+  (cytosol)
   Genes: L236_RS0109615 or L236_RS0119135 or L236_RS0108015 or L236_RS0114690 or L236_RS0102120

98. 4-methyl-trans-pent-2-enoyl-ACPNAD+ oxidoreductase (A-specific) (EAR4M5x), EC 1.3.1.9
   4-methyl-trans-pent-2-enoyl-ACP + H+ + NADH -> 4-methyl-pentanoyl-ACP + NAD+  (cytosol)
   Genes: L236_RS0105510

99. enoyl-[acyl-carrier-protein] reductase (NADH) (n-C6:0) (EAR60x), EC 1.3.1.9
   H+ + NADH + trans-Hex-2-enoyl-[acyl-carrier protein] -> Hexanoyl-ACP (n-C6:0ACP) + NAD+  (cytosol)
   Genes: L236_RS0105510

100. 3-oxoacyl-[acyl-carrier-protein] synthase (n-C8:0) (3OAS80), EC 2.3.1.41
   H+ + Hexanoyl-ACP (n-C6:0ACP) + Malonyl-[acyl-carrier protein] -> 3-Oxooctanoyl-[acyl-carrier protein] + acyl carrier protein + CO2  (cytosol)
   Genes: L236_RS0105305 and (L236_RS0105310 or L236_RS0120875)

101. 3-oxoacyl-[acyl-carrier-protein] reductase (n-C8:0) (3OAR80), EC 1.1.1.100
   3-Oxooctanoyl-[acyl-carrier protein] + H+ + NADPH <-> (R)-3-Hydroxyoctanoyl-[acyl-carrier protein] + NADP+  (cytosol)
   Genes: L236_RS0119135 or L236_RS0109615 or L236_RS0102120 or L236_RS0114690 or L236_RS0108015

102. enoyl-[acyl-carrier-protein] reductase (NADPH) (n-C6:0) (EAR60y), EC 1.3.1.10
   H+ + NADPH + trans-Hex-2-enoyl-[acyl-carrier protein] -> Hexanoyl-ACP (n-C6:0ACP) + NADP+  (cytosol)
   Genes: L236_RS0103790

103. 6mthept2eACP[c][e]:nad[c]P+ oxidoreductase (A-specific) (EAR6M7), EC 1.3.1.10
   6-methyl-trans-hept-2-enoyl-ACP + H+ + NADPH -> 6-methyl-heptanoyl-ACP + NADP+  (cytosol)
   Genes: L236_RS0103790

104. 6-methyl-heptanoyl-ACPmalonyl-[acyl-carrier-protein] C-acyltransferase (decarboxylating) (3OAS6M7), EC 2.3.1.41
   6-methyl-heptanoyl-ACP + H+ + Malonyl-[acyl-carrier protein] -> 8-methyl-3-oxo-nonanoyl-ACP + acyl carrier protein + CO2  (cytosol)
   Genes: L236_RS0105305 and (L236_RS0120875 or L236_RS0105310)

105. 8-methyl-3-oxo-nonanoyl-ACPNADP+ oxidoreductase (3OAR8M9), EC 1.1.1.100
   8-methyl-3-oxo-nonanoyl-ACP + H+ + NADPH <-> 8-methyl-3-hydroxy-nonanoyl-ACP + NADP+  (cytosol)
   Genes: L236_RS0109615 or L236_RS0119135 or L236_RS0114690 or L236_RS0102120 or L236_RS0108015

106. 6-methyl-trans-hept-2-enoyl-ACPNAD+ oxidoreductase (A-specific) (EAR6M7x), EC 1.3.1.9
   6-methyl-trans-hept-2-enoyl-ACP + H+ + NADH -> 6-methyl-heptanoyl-ACP + NAD+  (cytosol)
   Genes: L236_RS0105510

107. enoyl-[acyl-carrier-protein] reductase (NADH) (n-C8:0) (EAR80x), EC 1.3.1.9
   H+ + NADH + trans-Oct-2-enoyl-[acyl-carrier protein] -> NAD+ + Octanoyl-ACP (n-C8:0ACP)  (cytosol)
   Genes: L236_RS0105510

108. 3-oxoacyl-[acyl-carrier-protein] synthase (n-C10:0) (3OAS100), EC 2.3.1.41
   H+ + Malonyl-[acyl-carrier protein] + Octanoyl-ACP (n-C8:0ACP) -> 3-Oxodecanoyl-[acyl-carrier protein] + acyl carrier protein + CO2  (cytosol)
   Genes: L236_RS0105305 and (L236_RS0120875 or L236_RS0105310)

109. 3-oxoacyl-[acyl-carrier-protein] reductase (n-C10:0) (3OAR100), EC 1.1.1.100
   3-Oxodecanoyl-[acyl-carrier protein] + H+ + NADPH <-> (R)-3-Hydroxydecanoyl-[acyl-carrier protein] + NADP+  (cytosol)
   Genes: L236_RS0119135 or L236_RS0109615 or L236_RS0102120 or L236_RS0114690 or L236_RS0108015

110. enoyl-[acyl-carrier-protein] reductase (NADPH) (n-C8:0) (EAR80y), EC 1.3.1.10
   H+ + NADPH + trans-Oct-2-enoyl-[acyl-carrier protein] -> NADP+ + Octanoyl-ACP (n-C8:0ACP)  (cytosol)
   Genes: L236_RS0103790

111. 8mtnon2eACP[c][e]:nad[c]P+ oxidoreductase (A-specific) (EAR8M9), EC 1.3.1.10
   8-methyl-trans-non-2-enoyl-ACP + H+ + NADPH -> 8-methyl-nonanoyl-ACP + NADP+  (cytosol)
   Genes: L236_RS0103790

112. 8-methyl-nonanoyl-ACPmalonyl-[acyl-carrier-protein] C-acyltransferase (decarboxylating) (3OAS8M9), EC 2.3.1.41
   8-methyl-nonanoyl-ACP + H+ + Malonyl-[acyl-carrier protein] -> 10-methyl-3-oxo-undecanoyl-ACP + acyl carrier protein + CO2  (cytosol)
   Genes: (L236_RS0105310 or L236_RS0120875) and L236_RS0105305

113. 10-methyl-3-oxo-undecanoyl-ACPNADP+ oxidoreductase (3OAR10M11), EC 1.1.1.100
   10-methyl-3-oxo-undecanoyl-ACP + H+ + NADPH <-> 10-methyl-3-hydroxy-undecanoyl-ACP + NADP+  (cytosol)
   Genes: L236_RS0108015 or L236_RS0102120 or L236_RS0114690 or L236_RS0119135 or L236_RS0109615

114. 8-methyl-trans-non-2-enoyl-ACPNAD+ oxidoreductase (A-specific) (EAR8M9x), EC 1.3.1.9
   8-methyl-trans-non-2-enoyl-ACP + H+ + NADH -> 8-methyl-nonanoyl-ACP + NAD+  (cytosol)
   Genes: L236_RS0105510

115. 3-hydroxyacyl-CoA dehydratase (3-hydroxyisobutyryl-CoA) (ECOAH12), EC 4.2.1.17
   2-Methylprop-2-enoyl-CoA + H2O -> (S)-3-Hydroxyisobutyryl-CoA  (cytosol)
   Genes: WP_024120767.1 or WP_024122405.1 or L236_RS0114220 or WP_024121477.1 or L236_RS0108665 or WP_024121476.1

116. 3-hydroxyacyl-CoA ((R)-3-hydroxybutanoyl-CoA) (ECOAH1R), EC 4.2.1.55
   (R)-3-hydroxybutanoyl-CoA(4-) <-> crotonoyl-CoA(4-) + H2O  (cytosol)
   Genes: WP_024121609.1

117. 3-hydroxyacyl-CoA dehydratase (3-hydroxybutanoyl-CoA) (ECOAH1), EC 4.2.1.17
   (S)-3-hydroxybutanoyl-CoA(4-) <-> crotonoyl-CoA(4-) + H2O  (cytosol)
   Genes: WP_024120767.1 or WP_024122405.1 or L236_RS0114220 or WP_024121477.1 or L236_RS0108665 or WP_024121476.1

118. 2-Methylprop-2-enoyl-CoA (2-Methylbut-2-enoyl-CoA) (ECOAH9), EC 4.2.1.17
   2-methylcrotonoyl-CoA(4-) + H2O <-> (2S,3S)-3-hydroxy-2-methylbutanoyl-CoA(4-)  (cytosol)
   Genes: (L236_RS0114220 or WP_024122405.1 or WP_024120767.1 or WP_024121476.1 or L236_RS0108665 or WP_024121477.1) or L236_RS0116480

119. 3-hydroxyacyl-CoA dehydrogenase (2-Methylacetoacetyl-CoA) (HACD9), EC 1.1.1.35
   (2S,3S)-3-hydroxy-2-methylbutanoyl-CoA(4-) + NAD+ <-> 2-methylacetoacetyl-CoA(4-) + H+ + NADH  (cytosol)
   Genes: (L236_RS0116480 and (WP_024122777.1 or L236_RS0116480)) or (L236_RS0116480 or WP_024122777.1)

120. Fatty-Acid- Coenzyme A Ligase (Tetradecanoate) (FACOAL140i), EC 6.2.1.3
   ATP + CoA + tetradecanoate (n-C14:0) -> AMP + Diphosphate + Tetradecanoyl-CoA (n-C14:0CoA)  (cytosol)
   Genes: L236_RS0104730 or L236_RS0114230 or WP_024122406.1 or L236_RS0104780 or L236_RS0109450 or WP_024120803.1 or L236_RS0101355

121. C160 Fatty Acid Activation (FACOAL160i), EC 6.2.1.3
   ATP + CoA + Hexadecanoate (n-C16:0) -> AMP + Palmitoyl-CoA (n-C16:0CoA) + Diphosphate  (cytosol)
   Genes: (L236_RS0104730 or L236_RS0104780 or WP_024122406.1 or L236_RS0114230 or L236_RS0101355 or WP_024120803.1 or L236_RS0109450) or L236_RS0109450

122. Fatty-Acid- Coenzyme A Ligase (Hexadecenoate) (FACOAL161)
   ATP + CoA + Hexadecenoate (n-C16:1) <-> AMP + Hexadecenoyl-CoA (n-C16:1CoA) + Diphosphate  (cytosol)
   Genes: L236_RS0104730 or WP_024120803.1 or L236_RS0101355 or L236_RS0109450 or L236_RS0104780 or WP_024122406.1 or L236_RS0114230

123. C180 Fatty Acid Activation (FACOAL180i), EC 6.2.1.3
   ATP + CoA + octadecanoate (n-C18:0) -> AMP + Diphosphate + Stearoyl-CoA (n-C18:0CoA)  (cytosol)
   Genes: L236_RS0104730 or L236_RS0104780 or WP_024122406.1 or L236_RS0114230 or L236_RS0101355 or WP_024120803.1 or L236_RS0109450

124. C181 Fatty Acid Activation (FACOAL181i), EC 6.2.1.3
   ATP + CoA + octadecenoate (n-C18:1) -> AMP + Octadecenoyl-CoA (n-C18:1CoA) + Diphosphate  (cytosol)
   Genes: L236_RS0104730 or L236_RS0109450 or L236_RS0101355 or WP_024120803.1 or L236_RS0114230 or WP_024122406.1 or L236_RS0104780

125. fatty-acid--CoA ligase (ANTEISO15) (FACOALAI15), EC 6.2.1.3
   ATP + CoA + Fatty acid (Anteiso-C15:0) <-> fa4coa,Anteiso-C15:0 CoA Anteisopentadecanoyl-CoA + AMP + Diphosphate  (cytosol)
   Genes: L236_RS0114230 or L236_RS0104780 or WP_024122406.1 or L236_RS0109450 or L236_RS0101355 or WP_024120803.1 or L236_RS0104730

126. fatty-acid--CoA ligase (ANTEISO17) (FACOALAI17), EC 6.2.1.3
   ATP + CoA + Fatty acid (Anteiso-C17:0) <-> fa12coa,Anteiso-C17:0 CoA Anteisoheptadecanoyl-CoA + AMP + Diphosphate  (cytosol)
   Genes: WP_024122406.1 or L236_RS0104780 or L236_RS0114230 or WP_024120803.1 or L236_RS0101355 or L236_RS0109450 or L236_RS0104730

127. fatty-acid--CoA ligase (ISO14) (FACOALI14), EC 6.2.1.3
   ATP + CoA + Fatty acid (Iso-C14:0) <-> AMP + fa1coa,Iso-C14:0 CoA Isotetradecanoyl-CoA + Diphosphate  (cytosol)
   Genes: L236_RS0104730 or L236_RS0109450 or WP_024120803.1 or L236_RS0101355 or L236_RS0114230 or WP_024122406.1 or L236_RS0104780

128. fatty-acid--CoA ligase (ISO15) (FACOALI15), EC 6.2.1.3
   ATP + CoA + Fatty acid (Iso-C15:0) <-> AMP + fa3coa,Iso-C15:0 CoA Isopentadecanoyl-CoA + Diphosphate  (cytosol)
   Genes: L236_RS0109450 or L236_RS0101355 or WP_024120803.1 or L236_RS0114230 or L236_RS0104780 or WP_024122406.1 or L236_RS0104730

129. fatty-acid--CoA ligase (ISO16) (FACOALI16), EC 6.2.1.3
   ATP + CoA + Fatty acid (iso-C16:0) <-> AMP + fa6coa,Iso-C16:0 CoA Isohexadecanoyl-CoA + Diphosphate  (cytosol)
   Genes: L236_RS0109450 or WP_024120803.1 or L236_RS0101355 or L236_RS0114230 or L236_RS0104780 or WP_024122406.1 or L236_RS0104730

130. fatty-acid--CoA ligase (ISO17) (FACOALI17), EC 6.2.1.3
   ATP + CoA + Fatty acid (Iso-C17:0) <-> AMP + fa11coa, Iso-C17:0 CoA Isoheptadecanoyl-CoA + Diphosphate  (cytosol)
   Genes: L236_RS0114230 or WP_024122406.1 or L236_RS0104780 or L236_RS0109450 or WP_024120803.1 or L236_RS0101355 or L236_RS0104730

131. 3-hydroxyacyl-CoA dehydrogenase (acetoacetyl-CoA) (HACD1), EC 1.1.1.35
   Acetoacetyl-CoA + H+ + NADH <-> (S)-3-hydroxybutanoyl-CoA(4-) + NAD+  (cytosol)
   Genes: (L236_RS0116480 and (WP_024122777.1 or L236_RS0116480)) or (L236_RS0116480 or WP_024122777.1)

132. 3-hydroxyacyl-CoA dehydrogenase (3-oxohexanoyl-CoA) (HACD2), EC 1.1.1.35
   3-Oxohexanoyl-CoA + H+ + NADH <-> (S)-3-Hydroxyhexanoyl-CoA + NAD+  (cytosol)
   Genes: ((WP_024122777.1 or L236_RS0116480) and L236_RS0116480) or (L236_RS0116480 or WP_024122777.1)

133. 3-hydroxyacyl-CoA dehydrogenase (3-oxooctanoyl-CoA) (HACD3), EC 1.1.1.35
   3-Oxooctanoyl-CoA + H+ + NADH <-> (S)-3-Hydroxyoctanoyl-CoA + NAD+  (cytosol)
   Genes: ((L236_RS0116480 or WP_024122777.1) and L236_RS0116480) or (L236_RS0116480 or WP_024122777.1)

134. 3-hydroxyacyl-CoA dehydratase (3-hydroxyoctanoyl-CoA) (ECOAH3), EC 4.2.1.17
   (S)-3-Hydroxyoctanoyl-CoA <-> H2O + trans-Oct-2-enoyl-CoA  (cytosol)
   Genes: WP_024122405.1 or WP_024120767.1 or L236_RS0114220 or WP_024121477.1 or WP_024121476.1 or L236_RS0108665

135. 3-hydroxyacyl-CoA dehydrogenase (3-oxodecanoyl-CoA) (HACD4), EC 1.1.1.35
   3-Oxodecanoyl-CoA + H+ + NADH <-> (S)-3-Hydroxydecanoyl-CoA + NAD+  (cytosol)
   Genes: ((L236_RS0116480 or WP_024122777.1) and L236_RS0116480) or (L236_RS0116480 or WP_024122777.1)

136. 3-hydroxyacyl-CoA dehydratase (3-hydroxydecanoyl-CoA) (ECOAH4), EC 4.2.1.17
   (S)-3-Hydroxydecanoyl-CoA <-> trans-Dec-2-enoyl-CoA + H2O  (cytosol)
   Genes: WP_024121476.1 or L236_RS0108665 or WP_024121477.1 or L236_RS0114220 or WP_024120767.1 or WP_024122405.1

137. 3-hydroxyacyl-CoA dehydrogenase (3-oxododecanoyl-CoA) (HACD5), EC 1.1.1.35
   3-Oxododecanoyl-CoA + H+ + NADH <-> (S)-3-Hydroxydodecanoyl-CoA + NAD+  (cytosol)
   Genes: ((L236_RS0116480 or WP_024122777.1) and L236_RS0116480) or (WP_024122777.1 or L236_RS0116480)

138. 3-hydroxyacyl-CoA dehydratase (3-hydroxydodecanoyl-CoA) (ECOAH5), EC 4.2.1.17
   (S)-3-Hydroxydodecanoyl-CoA <-> trans-Dodec-2-enoyl-CoA + H2O  (cytosol)
   Genes: L236_RS0108665 or WP_024121476.1 or WP_024121477.1 or L236_RS0114220 or WP_024120767.1 or WP_024122405.1

139. 3-hydroxyacyl-CoA dehydrogenase (3-oxotetradecanoyl-CoA) (HACD6), EC 1.1.1.35
   3-Oxotetradecanoyl-CoA + H+ + NADH <-> (S)-3-Hydroxytetradecanoyl-CoA + NAD+  (cytosol)
   Genes: ((WP_024122777.1 or L236_RS0116480) and L236_RS0116480) or (WP_024122777.1 or L236_RS0116480)

140. 3-hydroxyacyl-CoA dehydratase (3-hydroxytetradecanoyl-CoA) (ECOAH6), EC 4.2.1.17
   (S)-3-Hydroxytetradecanoyl-CoA <-> H2O + trans-Tetradec-2-enoyl-CoA  (cytosol)
   Genes: WP_024122405.1 or WP_024120767.1 or L236_RS0114220 or WP_024121477.1 or WP_024121476.1 or L236_RS0108665

141. 3-hydroxyacyl-CoA dehydrogenase (3-oxohexadecanoyl-CoA) (HACD7), EC 1.1.1.35
   3-oxopalmitoyl-CoA(4-) + H+ + NADH <-> (S)-3-Hydroxyhexadecanoyl-CoA + NAD+  (cytosol)
   Genes: ((WP_024122777.1 or L236_RS0116480) and L236_RS0116480) or (L236_RS0116480 or WP_024122777.1)

142. 3-hydroxyacyl-CoA dehydratase (3-hydroxyhexadecanoyl-CoA) (ECOAH7), EC 4.2.1.17
   (S)-3-Hydroxyhexadecanoyl-CoA <-> H2O + trans-Hexadec-2-enoyl-CoA  (cytosol)
   Genes: WP_024121477.1 or L236_RS0108665 or WP_024121476.1 or WP_024122405.1 or WP_024120767.1 or L236_RS0114220

143. 3-hydroxyadipyl-CoA dehydrogenase (NADH) (HADPCOADH3), EC 1.1.1.35
   (3S)-3-Hydroxyadipyl-CoA + NAD+ -> H+ + NADH + 3-Oxoadipyl-CoA  (cytosol)
   Genes: ((WP_024122777.1 or L236_RS0116480) and L236_RS0116480) or (WP_024122777.1 or L236_RS0116480)

144. beta-ketoacyl-ACP synthase (KAS14), EC 2.3.1.41
   Acetyl-ACP + H+ + Malonyl-[acyl-carrier protein] -> acyl carrier protein + Acetoacetyl-ACP + CO2  (cytosol)
   Genes: L236_RS0105305 and (L236_RS0105310 or L236_RS0120875)

145. 3-oxoacyl-[acyl-carrier-protein] reductase (n-C4:0) (3OAR40), EC 1.1.1.100
   Acetoacetyl-ACP + H+ + NADPH <-> (3R)-3-Hydroxyacyl-[acyl-carrier protein] + NADP+  (cytosol)
   Genes: L236_RS0109615 or L236_RS0119135 or L236_RS0114690 or L236_RS0102120 or L236_RS0108015